AMP biosynthesis via salvage pathway in Biomaibacter acetigenes

Class: Purine metabolism. Proteins placed by automatic annotation (unreviewed entries).

Sub-pathway: AMP from ADP
Step 1 of 1: adenylate kinase (EC 2.7.4.3). Genes: adk (D2962_01390, A0A3G2R1U5)
  AMP + ATP = 2 ADP [RHEA:12973]
